TRNA-queuosine biosynthesis in Neisseria wadsworthii 9715

Class: tRNA modification. Proteins placed by automatic annotation (unreviewed entries).

Member: preQ1 synthase (EC 1.7.1.13). Genes: queF (HMPREF9370_2426, G4CTL6)
  7-aminomethyl-7-carbaguanine + 2 NADP(+) = 7-cyano-7-carbaguanine + 2 NADPH + 3 H(+) [RHEA:13409]
Member: tRNA-guanosine(34) preQ1 transglycosylase (EC 2.4.2.29). Genes: tgt (HMPREF9370_1321, G4CQG1)
  7-aminomethyl-7-carbaguanine + guanosine(34) in tRNA = 7-aminomethyl-7-carbaguanosine(34) in tRNA + guanine [RHEA:24104]
Member: S-adenosylmethionine:tRNA ribosyltransferase-isomerase (EC 2.4.99.17). Genes: queA2 (HMPREF9370_1363, G4CQK3)
  7-aminomethyl-7-carbaguanosine(34) in tRNA + S-adenosyl-L-methionine = epoxyqueuosine(34) in tRNA + adenine + L-methionine + 2 H(+) [RHEA:32155]
Member: epoxyqueuosine reductase (EC 1.17.99.6). Genes: queH (HMPREF9370_1829, G4CRW9)
  epoxyqueuosine(34) in tRNA + AH2 = queuosine(34) in tRNA + A + H2O [RHEA:32159]
